A KEGG organism pathway
Organism: Acanthaster planci (crown-of-thorns starfish) (Eukaryotes > Animals > other Deuterostomes > Echinoderms)
Derived from the reference map by orthology, which does not show that the pathway is active here.

## Reaction sequence 1 (genes listed for only part of it)
Step 1: [Protein]-L-serine + UDP-N-acetyl-D-galactosamine => Tn antigen. UDP-N-acetyl-D-galactosamine + [Protein]-L-serine <=> UDP + Tn antigen (R05907, EC 2.4.1.41). Catalysed by polypeptide N-acetylgalactosaminyltransferase: 110973382, 110975165, 110975174, 110976185, 110976862, 110977514, galnt2 (110980834), 110981218, 110981434, 110983986, galnt11 (110984248), 110985543, 110985544, 110985545.
Step 2: Tn antigen => Thomsen-Friedenreich antigen. UDP-D-galactose + Tn antigen <=> UDP + Thomsen-Friedenreich antigen (R05908, EC 2.4.1.122). Catalysed by glycoprotein-N-acetylgalactosamine 3-beta-galactosyltransferase: 110973433, 110977397, 110982627.
Step 3: Thomsen-Friedenreich antigen => (Gal)1 (GalNAc)1 (GlcNAc)1 (Ser/Thr)1. UDP-N-acetyl-D-glucosamine + Thomsen-Friedenreich antigen <=> UDP + G00025 (R05912, EC 2.4.1.102). Catalysed by beta-1,3-galactosyl-O-glycosyl-glycoprotein beta-1,6-N-acetylglucosaminyltransferase: 110984114.
Step 4: From the product of step 1: Tn antigen => (GalNAc)1 (GlcNAc)1 (Ser/Thr)1. Reaction R05909. No gene is listed for this step.
Step 5: (GalNAc)1 (GlcNAc)1 (Ser/Thr)1 => (GalNAc)1 (GlcNAc)2 (Ser/Thr)1. Reaction R05915. No gene is listed for this step.
Step 6: From the product of step 1: Tn antigen => (GalNAc)1 (GlcNAc)1 (Ser/Thr)1. UDP-N-acetyl-D-glucosamine + Tn antigen <=> UDP + G00031 (R05910, EC 2.4.1.102). Catalysed by beta-1,3-galactosyl-O-glycosyl-glycoprotein beta-1,6-N-acetylglucosaminyltransferase: 110984114.

## Further reactions
* Thomsen-Friedenreich antigen => Sialyl T antigen. CMP-N-acetylneuraminate + Thomsen-Friedenreich antigen <=> CMP + Sialyl T antigen (R05913, EC 2.4.3.4). Catalysed by beta-galactoside alpha-2,3-sialyltransferase (sialyltransferase 4B): 110981316.
* (GalNAc)1 (GlcNAc)1 (Ser/Thr)1 => (Gal)1 (GalNAc)1 (GlcNAc)1 (Ser/Thr)1. UDP-D-galactose + G00031 <=> UDP + G00032 (R07628, EC 2.4.1.-). Catalysed by beta-1,4-galactosyltransferase 5: 110977972, 110986643.

This pathway is Mucin type O-glycan biosynthesis - Acanthaster planci (crown-of-thorns starfish).
KEGG pathway aplc00512
Class: Metabolism > Glycan biosynthesis and metabolism

O-glycans are a class of glycans that modify serine or threonine residues of proteins. Biosynthesis of O-glycans starts from the transfer of N-acetylgalactosamine (GalNAc) to serine or threonine. The first GalNAc may be extended with sugars including galactose, N-acetylglucosamine, fucose, or sialic acid, but not mannose, glucose, or xylose. Depending on the sugars added, there are four common O-glycan core structures, cores 1 through 4, and an additional four, cores 5 though 8. Mucins are highly O-glycosylated glycoproteins ubiquitous in mucous secretions on cell surfaces and in body fluids. Mucin O-glycans can be branched, and many sugars or groups of sugars are antigenic. Important modifications of mucin O-glycans include O-acetylation of sialic acid and O-sulfation of galactose and N-acetylglucosamine.
